L-lysine biosynthesis via DAP pathway in Arthrobacter echini

Class: Amino-acid biosynthesis. Proteins placed by automatic annotation (unreviewed entries).

Sub-pathway: (S)-tetrahydrodipicolinate from L-aspartate
Step 1 of 4: aspartate kinase (EC 2.7.2.4). Genes: E8P82_10985 (A0A4S5E364), FQ377_11120 (A0A5D0XQS9)
  L-aspartate + ATP = 4-phospho-L-aspartate + ADP [RHEA:23776]
Step 3 of 4: 4-hydroxy-tetrahydrodipicolinate synthase (EC 4.3.3.7). Genes: dapA (E8P82_13480, A0A4S5E0S3), dapA (FQ377_09025, A0A5D0XRJ7)
  L-aspartate 4-semialdehyde + pyruvate = (2S,4S)-4-hydroxy-2,3,4,5-tetrahydrodipicolinate + H2O + H(+) [RHEA:34171]
Step 4 of 4: 4-hydroxy-tetrahydrodipicolinate reductase (EC 1.17.1.8). Genes: dapB (E8P82_02425, A0A4S5E7S4), dapB (FQ377_09010, A0A5D0XR48)
  (S)-2,3,4,5-tetrahydrodipicolinate + NAD(+) + H2O = (2S,4S)-4-hydroxy-2,3,4,5-tetrahydrodipicolinate + NADH + H(+) [RHEA:35323]
  (S)-2,3,4,5-tetrahydrodipicolinate + NADP(+) + H2O = (2S,4S)-4-hydroxy-2,3,4,5-tetrahydrodipicolinate + NADPH + H(+) [RHEA:35331]

Sub-pathway: LL-2,6-diaminopimelate from (S)-tetrahydrodipicolinate (succinylase route)
Step 1 of 3: 2,3,4,5-tetrahydropyridine-2,6-dicarboxylate N-succinyltransferase (EC 2.3.1.117). Genes: dapD (E8P82_10455, A0A4S5E3N0), dapD (FQ377_12840, A0A5D0XNX1)
  (S)-2,3,4,5-tetrahydrodipicolinate + succinyl-CoA + H2O = (S)-2-succinylamino-6-oxoheptanedioate + CoA [RHEA:17325]

Sub-pathway: DL-2,6-diaminopimelate from LL-2,6-diaminopimelate
Step 1 of 1: diaminopimelate epimerase (EC 5.1.1.7). Genes: dapF (E8P82_13540, A0A4S5E0T1), dapF (FQ377_09085, A0A5D0XSQ4)
  (2S,6S)-2,6-diaminopimelate = meso-2,6-diaminopimelate [RHEA:15393]

Sub-pathway: L-lysine from DL-2,6-diaminopimelate
Step 1 of 1: diaminopimelate decarboxylase (EC 4.1.1.20). Genes: lysA (E8P82_09275, A0A4S5E412), lysA (FQ377_06820, A0A5D0XSL9)
  meso-2,6-diaminopimelate + H(+) = L-lysine + CO2 [RHEA:15101]
